One subsystem of EMBL GEMs Corynebacterium urealyticum DSM 7109, a genome-scale metabolic model of Corynebacterium urealyticum DSM 7109: 12 reactions and 9 genes.
The model file names no subsystems; reactions are grouped by the subsystem or pathway that their identifiers have in BiGG, VMH, KEGG or MetaCyc, so a group may be only a fragment of its pathway.

1. Aspartate kinase, EC 2.7.2.4
   L-Aspartate + ATP ⇌ 4-Phospho-L-aspartate + ADP  (cytosol)
   Genes: CKV82_RS06710 [WP_012361123_1]

2. Aspartate-semialdehyde dehydrogenase, EC 1.2.1.11
   L-Aspartate 4-semialdehyde + Nicotinamide adenine dinucleotide phosphate + Phosphate ⇌ 4-Phospho-L-aspartate + H+ + Nicotinamide adenine dinucleotide phosphate - reduced  (cytosol)
   Genes: CKV82_RS06705 [WP_012361122_1]

3. Homoserine dehydrogenase (NADPH), EC 1.1.1.3
   L-Homoserine + Nicotinamide adenine dinucleotide phosphate ⇌ L-Aspartate 4-semialdehyde + H+ + Nicotinamide adenine dinucleotide phosphate - reduced  (cytosol)
   Genes: CKV82_RS00615 [WP_012359945_1]

4. Dihydrodipicolinate synthase
   L-Aspartate 4-semialdehyde + Pyruvate → 2,3-Dihydrodipicolinate + H+ + 2 H2O  (cytosol)
   Genes: dapA [WP_012360111_1]

5. Dihydrodipicolinate reductase (NADPH), EC 1.3.1.26
   2,3-Dihydrodipicolinate + H+ + Nicotinamide adenine dinucleotide phosphate - reduced → Nicotinamide adenine dinucleotide phosphate + 2,3,4,5-Tetrahydrodipicolinate  (cytosol)
   Genes: dapB [WP_012360109_1]

6. Tetrahydrodipicolinate succinylase, EC 2.3.1.117
   H2O + Succinyl-CoA + 2,3,4,5-Tetrahydrodipicolinate → Coenzyme A + N-Succinyl-2-L-amino-6-oxoheptanedioate  (cytosol)

7. Succinyldiaminopimelate transaminase, EC 2.6.1.17
   2-Oxoglutarate + N-Succinyl-LL-2,6-diaminoheptanedioate ⇌ L-Glutamate + N-Succinyl-2-L-amino-6-oxoheptanedioate  (cytosol)
   Genes: dapC [WP_012359914_1]

8. Homoserine kinase, EC 2.7.1.39
   ATP + L-Homoserine → ADP + H+ + O-Phospho-L-homoserine  (cytosol)
   Genes: thrB [WP_012359946_1]

9. Threonine synthase, EC 4.2.3.1
   H2O + O-Phospho-L-homoserine → Phosphate + L-Threonine  (cytosol)
   Genes: thrC [WP_012360533_1]

10. Succinyl-diaminopimelate desuccinylase, EC 3.5.1.18
   H2O + N-Succinyl-LL-2,6-diaminoheptanedioate → LL-2,6-Diaminoheptanedioate + Succinate  (cytosol)

11. Diaminopimelate epimerase, EC 5.1.1.7
   LL-2,6-Diaminoheptanedioate ⇌ Meso-2,6-Diaminoheptanedioate  (cytosol)

12. Diaminopimelate decarboxylase, EC 4.1.1.20
   Meso-2,6-Diaminoheptanedioate + H+ → CO2 + L-Lysine  (cytosol)
   Genes: lysA [WP_012359944_1]

Subsystem: Threonine and Lysine Metabolism